LPS lipid A biosynthesis in Pontibacter actiniarum

Class: Bacterial outer membrane biogenesis. Proteins placed by automatic annotation (unreviewed entries).

Member: UDP-3-O-(3-hydroxymyristoyl)glucosamine N-acyltransferase (EC 2.3.1.191). Genes: lpxD (CA264_12495, A0A1X9YTH1)
  a UDP-3-O-[(3R)-3-hydroxyacyl]-alpha-D-glucosamine + a (3R)-hydroxyacyl-[ACP] = a UDP-2-N,3-O-bis[(3R)-3-hydroxyacyl]-alpha-D-glucosamine + holo-[ACP] + H(+) [RHEA:53836]
